L-proline degradation into L-glutamate in Saccharomonospora viridis DSM 43017

Class: Amino-acid degradation. Proteins placed by automatic annotation (unreviewed entries).

Sub-pathway: L-glutamate from L-proline
Step 1 of 2: proline dehydrogenase (EC 1.5.5.2). Genes: Svir_02730 (C7MSZ4)
  L-proline + a quinone = (S)-1-pyrroline-5-carboxylate + a quinol + H(+) [RHEA:23784]
Step 2 of 2: L-glutamate gamma-semialdehyde dehydrogenase (EC 1.2.1.88). Genes: Svir_30800 (C7MXX7)
  L-glutamate 5-semialdehyde + NAD(+) + H2O = L-glutamate + NADH + 2 H(+) [RHEA:30235]
